Steroid hormone biosynthesis in unclassified Agathobaculum (metagenomic species pangenome msp_1017)
Subsystem of Gut microbiome atlas model msp_1017, a genome-scale metabolic model of unclassified Agathobaculum (metagenomic species pangenome msp_1017). It holds 4 reactions.
The model file names no subsystems; reactions are grouped by the subsystem or pathway that their identifiers have in BiGG, VMH, KEGG or MetaCyc, so a group may be only a fragment of its pathway.

1. Cortolone:NAD+ oxidoreductase, EC 1.1.1.53
   NADH + H+ + Urocortisone → NAD + Cortolone  (cytosol)

2. Cortol:NAD+ oxidoreductase, EC 1.1.1.53
   NADH + H+ + Urocortisol → NAD + Cortol  (cytosol)

3. 3alpha,20alpha,21-Trihydroxy-5beta-pregnane-11-one:NAD+, EC 1.1.1.53
   NADH + H+ + 5beta-Pregnane-3alpha,21-diol-11,20-dione → NAD + 3alpha,20alpha,21-Trihydroxy-5beta-pregnane-11-one  (cytosol)

4. Pregnanediol:NAD+ oxidoreductase, EC 1.1.1.53
   NADH + H+ + 3alpha-Hydroxy-5beta-pregnane-20-one → NAD + Diol  (cytosol)